Organism: Punica granatum
Source: MapMan bin assignment (PLAZA 5.0)

Genes assigned to this bin (2):
- PGR102G1237
- PGR142G0979

MapMan bin: Protein homeostasis > ubiquitin-proteasome system > N-degron pathways > Pro/N-degron pathway > GID ubiquitination complex > ubiquitin ligase component GID2
Identifier: 19.2.1.3.1.2
Parent bin: Protein homeostasis > ubiquitin-proteasome system > N-degron pathways > Pro/N-degron pathway > GID ubiquitination complex
